Phosphatidylethanolamine biosynthesis in Rubripirellula tenax

Class: Phospholipid metabolism. Proteins placed by automatic annotation (unreviewed entries).

Other members. Genes: psd (Poly51_05980, A0A5C6FIB2)
